EMBL GEMs Nostocales cyanobacterium HT 58 2, a genome-scale metabolic model of Nostocales cyanobacterium HT 58 2: subsystems with one or two reactions
The model file names no subsystems; reactions are grouped by the subsystem or pathway that their identifiers have in BiGG, VMH, KEGG or MetaCyc, so a group may be only a fragment of its pathway.

Nucleotide Metabolism
- AMP + Inorganic triphosphate <-> ADP + Diphosphate in the cytosol. Adenylate kinase (Inorganic triphosphate) (EC 2.7.4.3), encoded by WP_087541704.1.
- ATP + Ammonium + UTP -> ADP + CTP + 2 H+ + Phosphate in the cytosol. CTP synthase  NH3 (EC 6.3.4.2), encoded by WP_087538584.1.

Nucleotides
- DAMP + DATP <-> 2 DADP in the cytosol. Adenylate kinase (d form), encoded by WP_087541704.1.
- ATP + H+ + Sulfate -> Adenosine 5'-phosphosulfate + Diphosphate in the cytosol. Sulfate adenylyltransferase (EC 2.7.7.4), encoded by WP_087538830.1.

Thiamine metabolism
- 5-amino-1-(5-phospho-D-ribosyl)imidazole + 2 H+ -> 4-Amino-5-hydroxymethyl-2-methylpyrimidine + Glycolaldehyde + Phosphate in the cytosol. 4 amino 5 hydroxymethyl 2 methylpyrimidine synthetase, encoded by WP_087538570.1.

IMP Biosynthesis
- 5-amino-1-(5-phospho-D-ribosyl)imidazole + CO2 <-> 5-amino-1-(5-phospho-D-ribosyl)imidazole-4-carboxylate + H+ in the cytosol. Phosphoribosylaminoimidazole carboxylase (EC 4.1.1.21), encoded by WP_087538843.1 and WP_087543718.1.

Glycerolipid metabolism
- D-Glyceraldehyde + H+ + NADPH -> Glycerol + NADP+ in the cytosol. Alcohol dehydrogenase  glycerol  NADP (EC 1.1.1.72), encoded by WP_087542325.1.
- D-Glyceraldehyde + H2O + NAD+ -> (R)-Glycerate + 2 H+ + NADH in the cytosol. D-Glyceraldehyde dehydrogenase (EC 1.2.1.3), encoded by WP_087538986.1 or WP_087541563.1.

Redox Metabolism
- Formaldehyde + H2O + NAD+ -> Formate + 2 H+ + NADH in the cytosol. Aldehyde dehydrogenase  formaldehyde  NAD (EC 1.2.1.46), encoded by WP_087538986.1.

Tryptophan metabolism
- H2O + NAD+ + Indole 3 acetaldehyde -> 2 H+ + NADH + Indole 3 acetate in the cytosol. Aldehyde dehydrogenase (indole-3-acetaldehyde, NAD) (EC 1.2.1.3), encoded by WP_087541563.1.
- 2-Oxoglutarate + L-Tryptophan <-> L-Glutamate + Indolepyruvate in the cytosol. Tryptophan transaminase (EC 2.6.1.27), encoded by WP_087537835.1 or WP_087542206.1.

Starch metabolism
- 199 H2O + Amylose (n=300 repeat units, alpha-1,4-glc) -> 100 D-Glucose + 100 Maltose in the extracellular space. Amylose hydrolysis by alpha-1,4-amylase, encoded by WP_087541124.1.

Urea cycle/amino group metabolism
- L-Arginine + H2O -> Ornithine + Urea in the cytosol. Arginase (EC 3.5.3.1), encoded by WP_087542751.1.

Glycine, serine and threonine metabolism
- Betaine aldehyde + H2O + NAD+ -> Glycine betaine + 2 H+ + NADH in the cytosol. Betaine-aldehyde dehydrogenase (EC 1.2.1.8), encoded by WP_087539556.1.
- NAD+ + Dihydrolipoyl carrier protein LarG -> H+ + NADH + Lipoyl carrier protein LarG in the cytosol. Dihydrolipoamide dehydrogenase, no gene assigned.

Alternate Carbon and Nitrogen source, Amines and Polyamines Metabolism
- Betaine aldehyde + H2O + NADP+ -> Glycine betaine + 2 H+ + NADPH in the cytosol. Betaine-aldehyde dehydrogenase (EC 1.2.1.8), encoded by WP_087539556.1.

Putative Transporters
- Cyanate [extracellular space] + H+ [extracellular space] -> Cyanate [cytosol] + H+ [cytosol]. Cyanate transport via proton symport, no gene assigned.

cyanophycin metabolism
- 2 H2O + Cyanophycin (multi-Larginyl-poli [L--aspartic acid]) polimer (n+2) -> L-Arginine + L-Aspartate + Cyanophycin (multi-Larginyl-poli [L--aspartic acid]) polimer (n) in the cytosol. Cyanophycinase, encoded by WP_087542646.1.
- L-Arginine + L-Aspartate + 2 ATP + Cyanophycin (multi-Larginyl-poli [L--aspartic acid]) polimer (n) -> 2 ADP + 2 H+ + 2 Phosphate + Cyanophycin (multi-Larginyl-poli [L--aspartic acid]) polimer (n+2) in the cytosol. Cyanophycin sinthetase, encoded by WP_087542645.1.

Folate biosynthesis
- Dihydroneopterin -> Glycolaldehyde + 2 Amino 4 hydroxy 6 hydroxymethyl 7 8 dihydropteridine in the cytosol. Dihydroneopterin aldolase, encoded by WP_087543526.1.

Polyprenyl Metabolism
- Farnesyl diphosphate + 7 Isopentenyl diphosphate -> 7 Diphosphate + All trans Decaprenyl diphosphate in the cytosol. Decaprenyl synthase (EC 2.5.1.91), encoded by WP_087540229.1.
- Isopentenyl diphosphate + All trans Decaprenyl diphosphate -> Diphosphate + Undecaprenyl diphosphate in the cytosol. Undecaprenyl-diphosphate synthase, encoded by WP_087540229.1.

Methane metabolism
- Formate + NAD+ -> CO2 + NADH in the cytosol. Formate dehydrogenase (EC 1.2.1.2), encoded by (WP_087541762.1 and WP_087542162.1) or (WP_087542162.1 and WP_087545461.1).

Sulfur metabolism
- Reduced FMN + O2 + Taurine -> Aminoacetaldehyde + FMN + H+ + H2O + Sulfite in the cytosol. FMNH2 dependent monooxygenase, encoded by WP_087537751.1.
- 3 H2O + 3 NADP+ + Methanethiol <-> 4 H+ + Methanesulfonate + 3 NADPH in the cytosol. Metanesulfonate reductase  NADPH2 (EC 1.8.2.2), no gene assigned.

Energy Metabolism
- 2 Fe3+ [extracellular space] + Ubiquinol [cytosol] -> 2 Fe2+ [extracellular space] + 2 H+ [extracellular space] + Ubiquinone [cytosol]. Quinon:iron(III) oxidoreductase, no gene assigned.

Glycogen Metabolism
- 1124 H2O + Glycogen (n=1500 repeat units) (glc alpha 1,4/6 glc) -> 750 D-Glucose + 375 Maltose in the extracellular space. Glycogen hydrolysis by samylases, encoded by WP_087541124.1.

Hydrogen production
- H2 + NADP+ -> H+ + NADPH in the cytosol. Bidirectional [NiFe] Hydrogenase (EC 1.12.1.5), encoded by WP_087538279.1 and WP_087538281.1 and WP_087538282.1 and WP_087538283.1 and WP_087545984.1.

Butanoate metabolism
- CO2 + H2O <-> H+ + Bicarbonate in the cytosol. HCO3 equilibration reaction (EC 4.2.1.1), encoded by WP_087538067.1 or WP_087541771.1 or WP_087541820.1 or WP_087542011.1 or WP_087546234.1 (can also be spontaneous).

Anaplerotic Pathway
- Menaquinol 8 + 2 Pyruvate + Dihydrolipoyl carrier protein LarG <-> 2 D-Lactate + Menaquinone 8 + Lipoyl carrier protein LarG in the cytosol. Lactate dehydrogenase, no gene assigned.

Starch and sucrose metabolism
- H2O + Maltose -> 2 D-Glucose in the cytosol. Alpha glucosidase (EC 3.2.1.20), encoded by WP_087542779.1.
- Maltose + Phosphate -> D-Glucose + Beta D Glucose 1 phosphate in the cytosol. Maltose phosphorylase (EC 2.4.1.8), encoded by WP_087541829.1.

Inositol phosphate metabolism
- D-Glucose 6-phosphate -> 1D-myo-Inositol 1-phosphate in the cytosol. Myo Inositol 1 phosphate synthase (EC 5.5.1.4), encoded by WP_087541768.1.

1 2 Propanediol Catabolism
- CoA + NAD+ + Propanal <-> H+ + NADH + Propanoyl-CoA in the cytosol. Methylmalonate-semialdehyde dehydrogenase (propanol) (EC 1.2.1.87), encoded by WP_087538080.1.

Inositol Metabolism
- CoA + Malonate semialdehyde + NAD+ -> Acetyl-CoA + CO2 + NADH in the cytosol. Methylmalonate-semialdehyde dehydrogenase (malonic semialdehyde) (EC 1.2.1.27), encoded by WP_087538080.1.

Propanoate metabolism
- CoA + NAD+ + (S)-Methylmalonate semialdehyde -> CO2 + NADH + Propanoyl-CoA in the cytosol. (S)-Methylmalonate semialdehyde:NAD+ oxidoreductase (CoA-propanoylating) (EC 1.2.1.27), encoded by WP_087538080.1.
- ATP + Bicarbonate + Propanoyl-CoA -> ADP + H+ + (S)-Methylmalonyl-CoA + Phosphate in the cytosol. Propionyl-CoA carboxylase (EC 6.4.1.3), no gene assigned.

Mannitol Metabolism
- NAD+ + D-Mannitol -> D-Fructose + H+ + NADH in the cytosol. Mannitol dehydrogenase (fructose) (EC 1.1.1.67), encoded by WP_087542265.1.
- NAD+ + D-Mannitol <-> H+ + D-Mannose + NADH in the cytosol. Mannitol dehydrogenase (EC 1.1.1.255), encoded by WP_087542265.1.

NAD Metabolism
- ATP + Deamino-NAD+ + L-Glutamine + H2O -> AMP + L-Glutamate + H+ + NAD+ + Diphosphate in the cytosol. Nicotinate-mononucleotide adenylyltransferase (EC 6.3.5.1), encoded by WP_087544562.1.
- H2O + NMN -> Phosphate + N Ribosylnicotinamide C11H15N2O5 in the cytosol. Nicotinamide ribonucleotide phosphohydrolase (EC 3.1.3.5), no gene assigned.

Nicotinate and nicotinamide metabolism
- H+ + Nicotinate + 5-Phospho-alpha-D-ribose 1-diphosphate -> Nicotinate D-ribonucleotide + Diphosphate in the cytosol. NAPRTase (EC 2.4.2.11), encoded by WP_087544556.1.

Purine metabolism
- ATP + IDP -> ADP + ITP in the cytosol. Nucleoside diphosphate kinase  ATPIDP (EC 2.7.4.6), encoded by WP_087545209.1.

Other
- H+ + Ammonia <-> Ammonium in the cytosol. Ammomnium proton dissociation, spontaneous (no gene).

Biomass and maintenance functions
- ATP + H2O -> ADP + H+ + Phosphate in the cytosol. Nucleoside-triphosphatase (ATP) (EC 3.6.4.9), encoded by WP_087539878.1 or WP_087543756.1 or WP_087545205.1.
- ATP + H2O -> ADP + H+ + Phosphate in the cytosol. ATP maintenance requirement (EC 3.6.1.15, 3.6.1.3, 3.6.1.5), spontaneous (no gene).

Nitrite metabolism
- Nitrate + Reduced thioredoxin -> H2O + Nitrite + Oxidized thioredoxin in the cytosol. NTRARz, encoded by WP_087541232.1.

Glutathione metabolism
- ATP + 2 H2O + 5-Oxoproline -> ADP + L-Glutamate + H+ + Phosphate in the cytosol. 5-Oxoproline amidohydrolase (ATP-hydrolysing) (ir) (EC 3.5.2.9), encoded by WP_087541986.1 or WP_087541988.1.

Photorespiration/Glyoxylate Degredation
- H+ + Oxalate -> CO2 + Formate in the cytosol. Oxalate decarboxylase (EC 4.1.1.2), encoded by WP_087538837.1 or WP_087541262.1.

Aromatic Acid Breakdown
- Phenylacetic acid [extracellular space] <-> Phenylacetic acid [periplasm]. Phenylacetic acid transport via outer membrane porin, no gene assigned.

Gluconeogenesis
- H+ + Pyruvate + Lipoamide -> CO2 + S-Acetyldihydrolipoamide in the cytosol. Pyruvate dehydrogenase (lipoamide) (EC 1.2.4.1), encoded by WP_087544634.1.
- CoA + S-Acetyldihydrolipoamide <-> Acetyl-CoA + Dihydrolipoamide in the cytosol. Pyruvate dehydrogenase (dihydrolipoamide) reversible (EC 2.3.1.12), encoded by WP_087544732.1.

TCA cycle
- NAD+ + Dihydrolipoamide -> H+ + NADH + Lipoamide in the cytosol. Pyruvate dehydrogenase (dihydrolipoamide dehydrogenase) reversible (EC 1.8.1.4), encoded by WP_087538949.1 or WP_087539818.1.

Respiration
- ATP + Diphosphate -> ADP + Inorganic triphosphate in the cytosol. Polyphosphate kinase, encoded by WP_087542429.1 or WP_087542871.1.
- ATP + Phosphate -> ADP + Diphosphate in the cytosol. Polyphosphate kinase, encoded by WP_087542429.1.

Calvin cycle/Pentose phosphate pathway
- ATP + D-Ribulose 5-phosphate -> ADP + H+ + D-Ribulose 1,5-bisphosphate in the cytosol. Phosphoribulokinase (EC 2.7.1.19), encoded by WP_087537862.1.

Vitamin B6 metabolism
- O2 + Pyridoxine -> Hydrogen peroxide + Pyridoxal in the cytosol. Pyridoxine oxidase (EC 1.4.3.5), encoded by WP_087544343.1 or WP_087545227.1.

Pyridoxine Metabolism
- 2 Hydrogen peroxide + Pyridoxamine -> 2 H2O + Ammonium + 0.5 O2 + Pyridoxal in the cytosol. Pyridoxal oxidase (EC 1.4.3.5), encoded by WP_087545227.1.

Carbon fixation
- O2 + D-Ribulose 1,5-bisphosphate -> 2-Phosphoglycolate + 3-Phospho-D-glycerate + 2 H+ in the cytosol. Ribulose-bisphosphate carboxylase (EC 4.1.1.39), encoded by WP_087540419.1 and WP_087540423.1.

Secondary transporters
- H+ [extracellular space] + D-Sorbitol [extracellular space] -> H+ [cytosol] + D-Sorbitol [cytosol]. D sorbitol transport in via proton symport, no gene assigned.

Cofactor Metabolism
- Fe2+ + Sirohydrochlorin 2 -> 2 H+ + Siroheme in the cytosol. SHCHF2, encoded by WP_087538967.1.

Glycogen and sucrose metabolism
- D-Fructose 6-phosphate + UDPglucose -> H+ + Sucrose 6-phosphate + UDP in the cytosol. Sucrose phosphate synthase (EC 2.4.1.14), encoded by WP_087538221.1.
- H2O + Sucrose 6-phosphate -> Phosphate + Sucrose in the cytosol. Sucrose-phosphate phosphatase (EC 3.1.3.24), encoded by WP_087545416.1.

Sulfur Cysteine and methionine metabolism
- 8 H+ + Sulfite + 6 Reduced ferredoxin -> 3 H2O + Hydrogen sulfide + 6 Oxidized ferredoxin in the cytosol. Ferredoxin-sulfite reductase (EC 1.8.7.1), encoded by WP_087543562.1.

Lipopolysaccharide biosynthesis
- DTDP-L-rhamnose + NADP+ <-> DTDP-4-dehydro-6-deoxy-L-mannose + H+ + NADPH in the cytosol. DTDP-4-dehydrorhamnose reductase (EC 1.1.1.133), encoded by WP_087540651.1.

Cofactor and Prosthetic Group Metabolism
- Hydrogen peroxide + Reduced thioredoxin -> 2 H2O + Oxidized thioredoxin in the cytosol. Hydrogen peroxide reductase (thioredoxin) (EC 1.11.1.16), encoded by (WP_087541690.1 and WP_087543181.1) or (WP_087543181.1 and WP_087545931.1).

Aminosugar metabolism
- H2O + UDP-N-acetyl-D-glucosamine -> N-Acetyl-D-mannosamine + H+ + UDP in the cytosol. UDP-N-acetyl-D-glucosamine 2-epimerase (Hydrolysis) (EC 5.1.3.7), encoded by WP_087542256.1.

UREA CYCLE
- 2 H+ + H2O + Urea -> CO2 + 2 Ammonium in the cytosol. Urease (EC 3.5.1.5), encoded by WP_087541495.1 and WP_087541496.1 and WP_087541497.1 and WP_087541551.1 and WP_087541552.1 and WP_087541553.1 and WP_087541555.1.

Transport, ABC system
- ATP [cytosol] + H2O [cytosol] + Urea [periplasm] -> ADP [cytosol] + H+ [cytosol] + Phosphate [cytosol] + Urea [cytosol]. Urea transport via ABC system (periplasm), encoded by WP_087541129.1 and WP_087541130.1 and WP_087541131.1 and WP_087541133.1 and WP_087541759.1.

Nucleotides and nucleic acids
- 2 H2O + O2 + Urate -> Allantoin + CO2 + Hydrogen peroxide in the cytosol. Uricase (EC 1.7.3.3), no gene assigned.